(R)-pantothenate biosynthesis in Thermogemmatispora aurantia

Class: Cofactor biosynthesis. Proteins placed by automatic annotation (unreviewed entries).

Sub-pathway: beta-alanine from L-aspartate
Step 1 of 1: aspartate 1-decarboxylase (EC 4.1.1.11). Genes: panD (KTAU_32350, A0A5J4KD92)
  L-aspartate + H(+) = beta-alanine + CO2 [RHEA:19497]

Sub-pathway: (R)-pantothenate from (R)-pantoate and beta-alanine
Step 1 of 1: pantoate--beta-alanine ligase (AMP-forming) (EC 6.3.2.1). Genes: panC_2 (KTAU_43190, A0A5J4KEF1)
  (R)-pantoate + beta-alanine + ATP = (R)-pantothenate + AMP + diphosphate + H(+) [RHEA:10912]
